Aldosterone-regulated sodium reabsorption - Sarcophilus harrisii (Tasmanian devil)
KEGG pathway shr04960
Organism: Sarcophilus harrisii (Tasmanian devil) (Eukaryotes > Animals > Mammals > other Metatheria)
The steps and any description are KEGG's general ones. This genome's genes are matched to them by orthology.
Class: Organismal Systems > Excretory system

Sodium transport across the tight epithelia of Na+ reabsorbing tissues such as the distal part of the kidney nephron and colon is the major factor determining total-body Na+ levels, and thus, long-term blood pressure. Aldosterone plays a major role in sodium and potassium metabolism by binding to epithelial mineralocorticoid receptors (MR) in the renal collecting duct cells localized in the distal nephron, promoting sodium resorption and potassium excretion. Aldosterone enters a target cell and binds MR, which translocates into the nucleus and regulates gene transcription. Activation of MR leads to increased expression of Sgk-1, which phosphorylates Nedd4-2, an ubiquitin-ligase which targets ENAC to proteosomal degradation. Phosphorylated Nedd4-2 dissociates from ENAC, increasing its apical membrane abundance. Activation of MR also leads to increased expression of Na+/K+-ATPase, thus causing a net increase in sodium uptake from the renal filtrate. The specificity of MR for aldosterone is provided by 11beta-HSD2 by the rapid conversion of cortisol to cortisone in renal cortical collecting duct cells. Recently, besides genomic effects mediated by activated MR, rapid aldosterone actions that are independent of translation and transcription have been documented.

[Interactions and regulation (reference wiring, genes placed by orthology)]
Cortisol activates NR3C2.
NR3C2 induces expression of SCNN1A/SCNN1B/SCNN1G, SGK1, KRAS/100927252 [KRAS]/100929426 [KRAS] and ATP1A2 group (ATP1A2, ATP1A3, ATP1A1, ATP1B4, ATP1B2, ATP1B1, ATP1B3, FXYD2, 100918637 [ATP1A]).
SGK1 activates KCNJ1.
SGK1 inhibits NEDD4L by phosphorylation.
NEDD4L ubiquitinates SCNN1A/SCNN1B/SCNN1G.
KRAS/100927252 [KRAS]/100929426 [KRAS] indirectly activates PIK3R1 group (PIK3R1, PIK3R2, PIK3R3, PIK3CB, PIK3CA, PIK3CD).
PIK3R1 group activates Phosphatidylinositol-3,4,5-trisphosphate.
Phosphatidylinositol-3,4,5-trisphosphate activates PDPK1.
PDPK1 activates SGK1 by phosphorylation.
Aldosterone activates NR3C2.
SFN binds NEDD4L.
IGF1 activates INSR.
INSR activates IRS1.
IRS1 activates PIK3R1 group.

[Genes]
HSD11B2 (116421329): corticosteroid 11-beta-dehydrogenase isozyme 2 [K00071; EC 1.1.1.-]
NR3C2 (100917276): mineralocorticoid receptor isoform X2 [K08555]
SCNN1A (100920053): amiloride-sensitive sodium channel subunit alpha isoform X2 [K04824]
SCNN1B (100929720): amiloride-sensitive sodium channel subunit beta [K04825]
SCNN1G (100931556): amiloride-sensitive sodium channel subunit gamma [K04827]
SGK1 (100935143): serine/threonine-protein kinase Sgk1 isoform X3 [K13302; EC 2.7.11.1]
KCNJ1 (100927764): ATP-sensitive inward rectifier potassium channel 1 [K04995]
NHERF2 (100925937): Na(+)/H(+) exchange regulatory cofactor NHE-RF2 [K13358]
NEDD4L (100925489): E3 ubiquitin-protein ligase NEDD4-like isoform X6 [K13305; EC 2.3.2.26]
SFN (116422809): 14-3-3 protein sigma [K06644]
KRAS (100915526): GTPase KRas isoform X1 [K07827]
100927252: ras-related protein Rab-26-like [K07827]
100929426: ras protein let-60-like [K07827]
ATP1A2 (100914130): sodium/potassium-transporting ATPase subunit alpha-2 [K01539; EC 7.2.2.13]
100918637: sodium/potassium-transporting ATPase subunit alpha-2-like isoform X2 [K01539; EC 7.2.2.13]
ATP1A3 (100922123): sodium/potassium-transporting ATPase subunit alpha-3 [K01539; EC 7.2.2.13]
ATP1A1 (100928210): sodium/potassium-transporting ATPase subunit alpha-1 [K01539; EC 7.2.2.13]
ATP1B4 (100915285): protein ATP1B4 [K01540]
ATP1B2 (100915426): sodium/potassium-transporting ATPase subunit beta-2 [K01540]
ATP1B1 (100915602): sodium/potassium-transporting ATPase subunit beta-1 [K01540]
ATP1B3 (100935132): sodium/potassium-transporting ATPase subunit beta-3 isoform X1 [K01540]
FXYD2 (100929307): sodium/potassium-transporting ATPase subunit gamma isoform X2 [K01538]
IGF1 (100918816): insulin-like growth factor I isoform X1 [K05459]
INSR (100929204): insulin receptor isoform X1 [K04527; EC 2.7.10.1]
IRS1 (100918116): insulin receptor substrate 1 [K16172]
PIK3R1 (100924976): phosphatidylinositol 3-kinase regulatory subunit alpha isoform X2 [K02649]
PIK3R2 (100926892): phosphatidylinositol 3-kinase regulatory subunit beta [K02649]
PIK3R3 (100935230): phosphatidylinositol 3-kinase regulatory subunit gamma isoform X1 [K02649]
PIK3CB (100929811): phosphatidylinositol 4,5-bisphosphate 3-kinase catalytic subunit beta isoform [K00922; EC 2.7.1.153]
PIK3CA (100932099): phosphatidylinositol 4,5-bisphosphate 3-kinase catalytic subunit alpha isoform [K00922; EC 2.7.1.153]
PIK3CD (105749979): phosphatidylinositol 4,5-bisphosphate 3-kinase catalytic subunit delta isoform [K00922; EC 2.7.1.153]
PDPK1 (100917568): 3-phosphoinositide-dependent protein kinase 1 isoform X1 [K06276; EC 2.7.11.1]
PRKCA (100913337): protein kinase C alpha type [K02677; EC 2.7.11.13]
PRKCB (100924022): protein kinase C beta type isoform X1 [K19662; EC 2.7.11.13]
PRKCG (100935225): protein kinase C gamma type [K19663; EC 2.7.11.13]
MAPK1 (100913231): mitogen-activated protein kinase 1 isoform X1 [K04371; EC 2.7.11.24]
MAPK3 (100934330): mitogen-activated protein kinase 3 [K04371; EC 2.7.11.24]

[Compounds on the reference map, across all species]
Potassium cation; 3',5'-Cyclic AMP; Cl-; Cortisol; Cortisone; Sodium cation; Aldosterone; Phosphatidylinositol-3,4,5-trisphosphate

[Related pathways]
Steroid hormone biosynthesis; Ubiquitin mediated proteolysis; Tight junction
